biotinidase deficiency pathway
Sus scrofa, Rat Genome Database Pathway Ontology annotations

A late onset form of multiple carboxylase deficiency due to defects in the biotin recycling biotinidase enzyme.

Identifier: PW:0002254
Parent terms: is a multiple carboxylase deficiency pathway
Evidence codes: ISO sequence orthology

Genes annotated directly (3):
- BTD (biotinidase): ISO from SMPDB
- HLCS (holocarboxylase synthetase): ISO from SMPDB
- SPCS1 (signal peptidase complex subunit 1): ISO from SMPDB
